# Protein modification > glycosylation > N-linked glycosylation > dolichol-phosphate-linked oligosaccharide precursor assembly > beta-1,4-mannosyl-transferase (ALG1)

Organism: Setaria viridis
Source: MapMan bin assignment (PLAZA 5.0)

Genes assigned to this bin (1):
- LOC117840629 (UDP-glycosyltransferase TURAN)

Identifier: 18.1.1.4.3
Parent bin: Protein modification > glycosylation > N-linked glycosylation > dolichol-phosphate-linked oligosaccharide precursor assembly
